# Vitamin B6 metabolism - Clavibacter sepedonicus
KEGG pathway cms00750
Organism: Clavibacter sepedonicus (Prokaryotes > Bacteria > Actinomycetota > Clavibacter)
Projected from a reference pathway through KEGG orthologs, so not all of it need apply to this organism.
Class: Metabolism > Metabolism of cofactors and vitamins

Reactions
  2-Oxo-3-hydroxy-4-phosphobutanoate <=> O-Phospho-4-hydroxy-L-threonine. O-Phospho-4-hydroxy-L-threonine + 2-Oxoglutarate <=> 2-Oxo-3-hydroxy-4-phosphobutanoate + L-Glutamate (R05085, EC 2.6.1.52). Catalysed by phosphoserine aminotransferase: serC (CMS2765).
  Pyridoxine phosphate => Pyridoxal phosphate. Pyridoxine phosphate + Oxygen <=> Hydrogen peroxide + Pyridoxal phosphate (R00278, EC 1.4.3.5). Catalysed by pyridoxamine 5'-phosphate oxidase: CMS1464.
  D-Ribose 5-phosphate + D-Glyceraldehyde 3-phosphate + L-Glutamine => Pyridoxal phosphate. D-Ribose 5-phosphate + D-Glyceraldehyde 3-phosphate + L-Glutamine <=> Pyridoxal phosphate + L-Glutamate + 3 H2O + Orthophosphate (R10089, EC 4.3.3.6). Catalysed by pyridoxal 5'-phosphate synthase pdxS subunit: CMS0713; pyridoxal 5'-phosphate synthase pdxT subunit: CMS0714.
  O-Phospho-4-hydroxy-L-threonine => 4-Hydroxy-L-threonine. O-Phospho-4-hydroxy-L-threonine + H2O <=> 4-Hydroxy-L-threonine + Orthophosphate (R05086, EC 4.2.3.1). Catalysed by threonine synthase: thrC (CMS1478).
  Pyridoxine <=> Pyridoxal. Pyridoxine + NADP+ <=> Pyridoxal + NADPH + H+ (R01708, EC 1.1.1.65). Catalysed by pyridoxine 4-dehydrogenase: CMS1779, CMS2970.
  Pyridoxine <=> Pyridoxal. Pyridoxine + Oxygen <=> Pyridoxal + Hydrogen peroxide (R01711, EC 1.4.3.5). Catalysed by pyridoxamine 5'-phosphate oxidase: CMS1464.
  Pyridoxamine phosphate => Pyridoxal phosphate. Pyridoxamine phosphate + H2O + Oxygen <=> Pyridoxal phosphate + Ammonia + Hydrogen peroxide (R00277, EC 1.4.3.5). Catalysed by pyridoxamine 5'-phosphate oxidase: CMS1464.
  Pyridoxamine <=> Pyridoxal. Pyridoxamine + H2O + Oxygen <=> Pyridoxal + Ammonia + Hydrogen peroxide (R01710, EC 1.4.3.5). Catalysed by pyridoxamine 5'-phosphate oxidase: CMS1464.

Modules complete in this genome
  Pyridoxal phosphate biosynthesis, R5P + glyceraldehyde-3P + glutamine => pyridoxal-P (M00916)
